# Protein translocation > chloroplast > outer envelope TOC translocation system

Organism: Pisum sativum
Source: MapMan bin assignment (PLAZA 5.0)

Protein translocation > chloroplast > outer envelope TOC translocation system > translocation channel (Toc75-III) (1):
Psat7g209800

Protein translocation > chloroplast > outer envelope TOC translocation system > receptor GTPase (Toc90/120/132/159) (8):
- Psat1g166440
- Psat1g167680
- Psat1g167720
- Psat3g082880
- Psat4g036320
- Psat5g002920
- Psat5g002960
- Psat7g064640

Protein translocation > chloroplast > outer envelope TOC translocation system > receptor GTPase (Toc33/Toc34) (1):
- Psat3g083600

Protein translocation > chloroplast > outer envelope TOC translocation system > preprotein receptor (Toc64-III) (1):
Psat4g001480

Protein translocation > chloroplast > outer envelope TOC translocation system > regulatory factor (Toc12) (1):
- Psat7g263240

Protein translocation > chloroplast > outer envelope TOC translocation system > regulatory kinase (KOG1) (1):
- Psat6g029080

Identifier: 23.1.2
Parent bin: Protein translocation > chloroplast
Child terms with annotated genes: Protein translocation > chloroplast > outer envelope TOC translocation system > translocation channel (Toc75-III) (1); Protein translocation > chloroplast > outer envelope TOC translocation system > receptor GTPase (Toc90/120/132/159) (8); Protein translocation > chloroplast > outer envelope TOC translocation system > receptor GTPase (Toc33/Toc34) (1); Protein translocation > chloroplast > outer envelope TOC translocation system > preprotein receptor (Toc64-III) (1); Protein translocation > chloroplast > outer envelope TOC translocation system > regulatory factor (Toc12) (1); Protein translocation > chloroplast > outer envelope TOC translocation system > regulatory kinase (KOG1) (1)
